L-proline degradation into L-glutamate in Macellibacteroides fermentans

Class: Amino-acid degradation. Proteins placed by automatic annotation (unreviewed entries).

Sub-pathway: L-glutamate from L-proline
Step 2 of 2: L-glutamate gamma-semialdehyde dehydrogenase (EC 1.2.1.88). Genes: SAMN05660349_02525 (A0A1T5DLC1), F5613_001022 (A0A8E1ZV12)
  L-glutamate 5-semialdehyde + NAD(+) + H2O = L-glutamate + NADH + 2 H(+) [RHEA:30235]
